Gut microbiome atlas model msp_1389: Glyoxylate and dicarboxylate metabolism
Organism: unclassified Anaeroplasmataceae (metagenomic species pangenome msp_1389)
5 reactions.
The model file names no subsystems; reactions are grouped by the subsystem or pathway that their identifiers have in BiGG, VMH, KEGG or MetaCyc, so a group may be only a fragment of its pathway.

reaction | equation | compartment | EC | gene rule | PMID
rxn00006: hydrogen-peroxide:hydrogen-peroxide oxidoreductase | 2 H2O2 -> 2 H2O + O2 | cytosol | 1.11.1.6 | - | -
rxn00328: 4-Hydroxy-2-oxoglutarate glyoxylate-lyase | 4-Hydroxy-2-oxoglutarate -> Pyruvate + Glyoxalate | cytosol | 4.1.3.16, 4.1.1.3, 4.1.2.14 | - | -
rxn00512: Glycolate:NAD+ oxidoreductase | NADH + Glyoxalate + H+ -> NAD + Glycolate | cytosol | 1.1.1.26, 1.1.1.29 | - | -
rxn00371: Formate:NAD+ oxidoreductase | NAD + Formate -> NADH + CO2 | cytosol | 1.2.1.2 | - | -
rxn00980: 2-Phosphoglycolate phosphohydrolase | H2O + 2-Phosphoglycolate -> Phosphate + H+ + Glycolate | cytosol | 3.1.3.18 | - | -